# Fatty acid degradation - Leptospira noguchii
KEGG pathway lno00071
Organism: Leptospira noguchii (Prokaryotes > Bacteria > Spirochaetota > Leptospira)
Projected from a reference pathway through KEGG orthologs, so not all of it need apply to this organism.
Class: Metabolism > Lipid metabolism

beta-Oxidation (module M00087, partly present):
1. Palmitoyl-CoA => trans-Hexadec-2-enoyl-CoA. Palmitoyl-CoA + FAD <=> trans-Hexadec-2-enoyl-CoA + FADH2 (R01279, EC 1.3.8.7). Catalysed by acyl-CoA dehydrogenase: MAL08_05440, MAL08_07930, MAL08_14150, MAL08_15375.
2. trans-Hexadec-2-enoyl-CoA <=> (S)-3-Hydroxyhexadecanoyl-CoA. Reaction R04738. No gene is listed for this step.
3. (S)-3-Hydroxyhexadecanoyl-CoA <=> 3-Oxopalmitoyl-CoA. Reaction R04737. No gene is listed for this step.
4. 3-Oxopalmitoyl-CoA <=> Tetradecanoyl-CoA + Acetyl-CoA. Tetradecanoyl-CoA + Acetyl-CoA <=> CoA + 3-Oxopalmitoyl-CoA (R03991, EC 2.3.1.16). Catalysed by acetyl-CoA acyltransferase: MAL08_06570, MAL08_16675.
5. Tetradecanoyl-CoA => trans-Tetradec-2-enoyl-CoA. Tetradecanoyl-CoA + FAD <=> trans-Tetradec-2-enoyl-CoA + FADH2 (R03990, EC 1.3.8.7). Catalysed by acyl-CoA dehydrogenase: MAL08_05440, MAL08_07930, MAL08_14150, MAL08_15375.
6. trans-Tetradec-2-enoyl-CoA <=> (S)-3-Hydroxytetradecanoyl-CoA. Reaction R04740. No gene is listed for this step.
7. (S)-3-Hydroxytetradecanoyl-CoA <=> 3-Oxotetradecanoyl-CoA. Reaction R04739. No gene is listed for this step.
8. 3-Oxotetradecanoyl-CoA <=> Lauroyl-CoA + Acetyl-CoA. Lauroyl-CoA + Acetyl-CoA <=> CoA + 3-Oxotetradecanoyl-CoA (R03858, EC 2.3.1.16). Catalysed by acetyl-CoA acyltransferase: MAL08_06570, MAL08_16675.
9. Lauroyl-CoA => 2-trans-Dodecenoyl-CoA. Lauroyl-CoA + FAD <=> 2-trans-Dodecenoyl-CoA + FADH2 (R03857, EC 1.3.8.7). Catalysed by acyl-CoA dehydrogenase: MAL08_05440, MAL08_07930, MAL08_14150, MAL08_15375.
10. 2-trans-Dodecenoyl-CoA <=> (S)-3-Hydroxydodecanoyl-CoA. Reaction R04170. No gene is listed for this step.
11. (S)-3-Hydroxydodecanoyl-CoA <=> 3-Oxododecanoyl-CoA. Reaction R04741. No gene is listed for this step.
12. 3-Oxododecanoyl-CoA <=> Decanoyl-CoA + Acetyl-CoA. Decanoyl-CoA + Acetyl-CoA <=> CoA + 3-Oxododecanoyl-CoA (R04742, EC 2.3.1.16). Catalysed by acetyl-CoA acyltransferase: MAL08_06570, MAL08_16675.
13. Decanoyl-CoA => trans-Dec-2-enoyl-CoA. Decanoyl-CoA + FAD <=> trans-Dec-2-enoyl-CoA + FADH2 (R04754, EC 1.3.8.7). Catalysed by acyl-CoA dehydrogenase: MAL08_05440, MAL08_07930, MAL08_14150, MAL08_15375.
14. trans-Dec-2-enoyl-CoA <=> (S)-Hydroxydecanoyl-CoA. Reaction R04744. No gene is listed for this step.
15. (S)-Hydroxydecanoyl-CoA <=> 3-Oxodecanoyl-CoA. Reaction R04743. No gene is listed for this step.
16. 3-Oxodecanoyl-CoA <=> Octanoyl-CoA + Acetyl-CoA. Octanoyl-CoA + Acetyl-CoA <=> CoA + 3-Oxodecanoyl-CoA (R03778, EC 2.3.1.16). Catalysed by acetyl-CoA acyltransferase: MAL08_06570, MAL08_16675.
17. Octanoyl-CoA => trans-Oct-2-enoyl-CoA. Octanoyl-CoA + FAD <=> trans-Oct-2-enoyl-CoA + FADH2 (R03777, EC 1.3.8.7). Catalysed by acyl-CoA dehydrogenase: MAL08_05440, MAL08_07930, MAL08_14150, MAL08_15375.
18. trans-Oct-2-enoyl-CoA <=> (S)-3-Hydroxyoctanoyl-CoA. Reaction R04746. No gene is listed for this step.
19. (S)-3-Hydroxyoctanoyl-CoA <=> 3-Oxooctanoyl-CoA. Reaction R04745. No gene is listed for this step.
20. 3-Oxooctanoyl-CoA <=> Hexanoyl-CoA + Acetyl-CoA. Hexanoyl-CoA + Acetyl-CoA <=> CoA + 3-Oxooctanoyl-CoA (R04747, EC 2.3.1.16). Catalysed by acetyl-CoA acyltransferase: MAL08_06570, MAL08_16675.
21. Hexanoyl-CoA => trans-Hex-2-enoyl-CoA. Hexanoyl-CoA + FAD <=> trans-Hex-2-enoyl-CoA + FADH2 (R04751, EC 1.3.8.7). Catalysed by acyl-CoA dehydrogenase: MAL08_05440, MAL08_07930, MAL08_14150, MAL08_15375.
22. trans-Hex-2-enoyl-CoA <=> (S)-Hydroxyhexanoyl-CoA. Reaction R04749. No gene is listed for this step.
23. (S)-Hydroxyhexanoyl-CoA <=> 3-Oxohexanoyl-CoA. Reaction R04748. No gene is listed for this step.
24. 3-Oxohexanoyl-CoA <=> Butanoyl-CoA + Acetyl-CoA. Acetyl-CoA + Butanoyl-CoA <=> CoA + 3-Oxohexanoyl-CoA (R01177, EC 2.3.1.16, 2.3.1.9). Catalysed by acetyl-CoA C-acetyltransferase: MAL08_13435, MAL08_16745; acetyl-CoA acyltransferase: MAL08_06570, MAL08_16675.
25. Butanoyl-CoA => Crotonoyl-CoA. Butanoyl-CoA + FAD <=> FADH2 + Crotonoyl-CoA (R01175, EC 1.3.8.7). Catalysed by acyl-CoA dehydrogenase: MAL08_05440, MAL08_07930, MAL08_14150, MAL08_15375.
26. Crotonoyl-CoA <=> (S)-3-Hydroxybutanoyl-CoA. Reaction R03026. No gene is listed for this step.
27. (S)-3-Hydroxybutanoyl-CoA <=> Acetoacetyl-CoA. Reaction R01975. No gene is listed for this step.
28. Acetoacetyl-CoA <=> Acetyl-CoA. 2 Acetyl-CoA <=> CoA + Acetoacetyl-CoA (R00238, EC 2.3.1.16, 2.3.1.9). Catalysed by acetyl-CoA C-acetyltransferase: MAL08_13435, MAL08_16745; acetyl-CoA acyltransferase: MAL08_06570, MAL08_16675.

Further reactions:
* Hexadecanoic acid <=> Palmitoyl-CoA. ATP + Hexadecanoic acid + CoA <=> AMP + Palmitoyl-CoA + Diphosphate (R01280, EC 6.2.1.3). Catalysed by long-chain-fatty-acid---CoA ligase: MAL08_00500, MAL08_09380, MAL08_09905, MAL08_18175.
* Primary alcohol <=> Aldehyde. Primary alcohol + NAD+ <=> Aldehyde + NADH + H+ (R00623, EC 1.1.1.1). Catalysed by alcohol dehydrogenase, propanol-preferring: MAL08_04005.
* Aldehyde <=> Fatty acid. Aldehyde + NAD+ + H2O <=> Fatty acid + NADH + H+ (R00631, EC 1.2.1.3). Catalysed by aldehyde dehydrogenase (NAD+): MAL08_13855.

Modules complete in this genome:
* beta-Oxidation, acyl-CoA synthesis (M00086)
